Organism: Caballeronia fortuita. Proteins placed by automatic annotation (unreviewed entries).

Member: glucose-1-phosphate adenylyltransferase (EC 2.7.7.27). Genes: glgC (AWB77_05252, A0A158DFF8)
  alpha-D-glucose 1-phosphate + ATP + H(+) = ADP-alpha-D-glucose + diphosphate [RHEA:12120]
Member: starch synthase (EC 2.4.1.21). Genes: glgA (AWB77_05251, A0A158DF06), glgA (AWB77_05570, A0A158DPC6)
  [(1->4)-alpha-D-glucosyl](n) + ADP-alpha-D-glucose = [(1->4)-alpha-D-glucosyl](n+1) + ADP + H(+) [RHEA:18189]
Other members. Genes: glgB (AWB77_05567, A0A158DNN9)

Pathway: glycogen biosynthesis (glycan biosynthesis) in Caballeronia fortuita.
